TCA cycle in Tepidimonas taiwanensis LMG 22826

Genome GCF_020162115.1 (Betaproteobacteria); 12 of 16 orthologous groups present.

- GltA, Citrate synthase (COG0372; EC 2.3.3.16): LCC91_RS09675 (WP_043703801.1, 436 aa)
- AcnB, Aconitase B (COG1049; EC 4.2.1.3): LCC91_RS09630 (WP_043703817.1, 864 aa)
- Icd, Isocitrate dehydrogenase (COG0538; EC 1.1.1.42): LCC91_RS02225 (WP_143897469.1, 417 aa)
- LeuB, Isocitrate dehydrogenase (COG0473; EC 1.1.1.42): LCC91_RS03195 (WP_043699505.1, 366 aa), LCC91_RS09695 (WP_043703793.1, 361 aa)
- SucA, 2-oxoglutarate dehydrogenase complex, dehydrogenase (E1) component (COG0567; EC 1.2.4.2): LCC91_RS05410 (WP_043702533.1, 960 aa)
- SucD, Succinyl-CoA synthetase, alpha subunit (COG0074; EC 6.2.1.5): LCC91_RS00710 (WP_043699576.1, 297 aa)
- SucC, Succinyl-CoA synthetase, beta subunit (COG0045; EC 6.2.1.5): LCC91_RS00715 (WP_058616670.1, 388 aa)
- SdhA, Succinate dehydrogenase, flavoprotein subunit (COG1053; EC 1.3.5.1): LCC91_RS09660 (WP_043703809.1, 601 aa)
- SdhB/FrdB, Succinate dehydrogenase, Fe-S protein subunit (COG0479; EC 1.3.5.1): LCC91_RS09665 (WP_043703806.1, 233 aa)
- TtdA, Fumarate hydratase class I, N-terminal domain (COG1951; EC 4.2.1.2): LCC91_RS09130 (WP_143897966.1, 516 aa)
- FumA, Fumarate hydratase class I, C-terminal domain (COG1838; EC 4.2.1.2): LCC91_RS09130 (WP_143897966.1, 516 aa)
- Mdh, Malate dehydrogenase (COG0039; EC 1.1.1.37): LCC91_RS09640 (WP_043704154.1, 328 aa)
Not found in this genome: AcnA (COG1048), IcdM (COG2838), FumC (COG0114), AllD (COG2055)
